Organism: Citrifermentans bemidjiense Bem. Proteins placed by automatic annotation (unreviewed entries).

Member: acyl phosphate:glycerol-3-phosphate acyltransferase (EC 2.3.1.275). Genes: plsY (Gbem_0574, B5ECH4)
  an acyl phosphate + sn-glycerol 3-phosphate = a 1-acyl-sn-glycero-3-phosphate + phosphate [RHEA:34075]

Pathway: phospholipid metabolism (lipid metabolism) in Citrifermentans bemidjiense Bem.
